Organism: Cupriavidus taiwanensis LMG 19424. Proteins placed by automatic annotation (unreviewed entries).

Member: enoyl-[acyl-carrier-protein] reductase (NADH) (EC 1.3.1.9). Genes: fabI1 (RALTA_A1954, B3R1U1), fabI2 (RALTA_A1398, B3R4W9)
  a 2,3-saturated acyl-[ACP] + NAD(+) = a (2E)-enoyl-[ACP] + NADH + H(+) [RHEA:10240]
Member: 3-oxoacyl-[acyl-carrier-protein] reductase (EC 1.1.1.100). Genes: fabG1 (RALTA_A2070, B3R211)
  a (3R)-hydroxyacyl-[ACP] + NADP(+) = a 3-oxoacyl-[ACP] + NADPH + H(+) [RHEA:17397]
Member: beta-ketoacyl-[acyl-carrier-protein] synthase I (EC 2.3.1.41); beta-ketoacyl-[acyl-carrier-protein] synthase II (EC 2.3.1.179). Genes: fabF (RALTA_A2067, B3R209)
  a fatty acyl-[ACP] + malonyl-[ACP] + H(+) = a 3-oxoacyl-[ACP] + holo-[ACP] + CO2 [RHEA:22836]
  (9Z)-hexadecenoyl-[ACP] + malonyl-[ACP] + H(+) = 3-oxo-(11Z)-octadecenoyl-[ACP] + holo-[ACP] + CO2 [RHEA:55040]
Other members. Genes: accB (RALTA_A2646, B3R6U1)

Pathway: fatty acid biosynthesis (lipid metabolism) in Cupriavidus taiwanensis LMG 19424.
